One subsystem of 16bestgem Ectocarpus fasciculatus MALE, a genome-scale metabolic model of Ectocarpus fasciculatus: 4 reactions and 4 genes.

1. ATP:4-amino-5-hydroxymethyl-2-methylpyrimidine 5-phosphotransferase
   ATP + 4-amino-2-methyl-5-pyrimidinemethanol -> H+ + ADP + 4-amino-2-methyl-5-(phosphooxymethyl)pyrimidine  (cytosol)
   Genes: (E_fasciculatus_M_contig14_3301_1) or (E_fasciculatus_M_contig259_8597_1) or (E_fasciculatus_M_contig199_6233_1)

2. ATP:4-amino-2-methyl-5-phosphomethylpyrimidine phosphotransferase
   4-amino-2-methyl-5-(phosphooxymethyl)pyrimidine + ATP -> 4-amino-2-methyl-5-(diphosphooxymethyl)pyrimidine + ADP  (cytosol)
   Genes: (E_fasciculatus_M_contig14_3301_1) or (E_fasciculatus_M_contig199_6233_1) or (E_fasciculatus_M_contig259_8597_1)

3. 2-Methyl-4-amino-5-hydroxymethylpyrimidine-diphosphate:4-methyl-5-
   4-methyl-5-(2-phosphooxyethyl)thiazole + 4-amino-2-methyl-5-(diphosphooxymethyl)pyrimidine + H+ -> thiamine phosphate + diphosphate  (cytosol)
   Genes: (E_fasciculatus_M_contig14_3301_1) or (E_fasciculatus_M_contig259_8597_1)

4. ATP:4-methyl-5-(2-hydroxyethyl)-thiazole 2-phosphotransferase
   ATP + 5-(2-hydroxyethyl)-4-methylthiazole -> H+ + ADP + 4-methyl-5-(2-phosphooxyethyl)thiazole  (cytosol)
   Genes: E_fasciculatus_M_contig4_12444_1

Genes: E_fasciculatus_M_contig14_3301_1, E_fasciculatus_M_contig259_8597_1, E_fasciculatus_M_contig199_6233_1, E_fasciculatus_M_contig4_12444_1

Subsystem: thiamine formation from pyrithiamine and oxythiamine (yeast)